A KEGG organism pathway
Organism: Natrarchaeobaculum sulfurireducens AArc-Mg (Prokaryotes > Archaea > Methanobacteriota > Natrarchaeobaculum)
The steps and any description are KEGG's general ones. This genome's genes are matched to them by orthology.

## Reactions
* 2-Oxoglutarate + Taurine => L-Glutamate + Sulfoacetaldehyde. Taurine + 2-Oxoglutarate <=> Sulfoacetaldehyde + L-Glutamate (R01684, EC 2.6.1.55). Catalysed by taurine---2-oxoglutarate transaminase: AArcMg_2724.
* Taurine => 5-L-Glutamyl-taurine. (5-L-Glutamyl)-peptide + Taurine <=> Peptide + 5-L-Glutamyl-taurine (R01687, EC 2.3.2.2). Catalysed by gamma-glutamyltranspeptidase / glutathione hydrolase: AArcMg_1965.
* L-Alanine <=> Pyruvate. L-Alanine + NAD+ + H2O <=> Pyruvate + Ammonia + NADH + H+ (R00396, EC 1.4.1.1). Catalysed by alanine dehydrogenase: AArcMg_3269, AArcMg_1068.

This pathway is Taurine and hypotaurine metabolism - Natrarchaeobaculum sulfurireducens AArc-Mg.
KEGG pathway nag00430
Class: Metabolism > Metabolism of other amino acids
